(R)-pantothenate biosynthesis in Aspergillus sclerotialis

Class: Cofactor biosynthesis. Proteins placed by automatic annotation (unreviewed entries).

Sub-pathway: (R)-pantoate from 3-methyl-2-oxobutanoate
Step 1 of 2: 3-methyl-2-oxobutanoate hydroxymethyltransferase (EC 2.1.2.11). Genes: PHISCL_01757 (A0A3A3A7H0)
  (6R)-5,10-methylene-5,6,7,8-tetrahydrofolate + 3-methyl-2-oxobutanoate + H2O = 2-dehydropantoate + (6S)-5,6,7,8-tetrahydrofolate [RHEA:11824]

Sub-pathway: (R)-pantothenate from (R)-pantoate and beta-alanine
Step 1 of 1: pantoate--beta-alanine ligase (AMP-forming) (EC 6.3.2.1). Genes: PHISCL_09463 (A0A3A2Z542)
  (R)-pantoate + beta-alanine + ATP = (R)-pantothenate + AMP + diphosphate + H(+) [RHEA:10912]
